Pathway: Terpenoid backbone biosynthesis - Kosakonia oryzae
KEGG pathway kor00900
Organism: Kosakonia oryzae (Prokaryotes > Bacteria > Enterobacteria > Kosakonia)
Derived from the reference map by orthology, which does not show that the pathway is active here.
Class: Metabolism > Metabolism of terpenoids and polyketides

## C5 isoprenoid biosynthesis, non-mevalonate pathway (module M00096, complete in this genome)
1. D-Glyceraldehyde 3-phosphate + Pyruvate <=> 1-Deoxy-D-xylulose 5-phosphate. Pyruvate + D-Glyceraldehyde 3-phosphate <=> 1-Deoxy-D-xylulose 5-phosphate + CO2 (R05636, EC 2.2.1.7). Catalysed by 1-deoxy-D-xylulose-5-phosphate synthase: dxs (AWR26_19345).
2. 1-Deoxy-D-xylulose 5-phosphate => 2-C-Methyl-D-erythritol 4-phosphate. 2-C-Methyl-D-erythritol 4-phosphate + NADP+ <=> 1-Deoxy-D-xylulose 5-phosphate + NADPH + H+ (R05688, EC 1.1.1.267). Catalysed by 1-deoxy-D-xylulose-5-phosphate reductoisomerase: ispC (AWR26_20655).
3. 2-C-Methyl-D-erythritol 4-phosphate => 4-(Cytidine 5'-diphospho)-2-C-methyl-D-erythritol. 2-C-Methyl-D-erythritol 4-phosphate + CTP <=> 4-(Cytidine 5'-diphospho)-2-C-methyl-D-erythritol + Diphosphate (R05633, EC 2.7.7.60). Catalysed by 2-C-methyl-D-erythritol 4-phosphate cytidylyltransferase: ispD (AWR26_04765).
4. 4-(Cytidine 5'-diphospho)-2-C-methyl-D-erythritol => 2-Phospho-4-(cytidine 5'-diphospho)-2-C-methyl-D-erythritol. 4-(Cytidine 5'-diphospho)-2-C-methyl-D-erythritol + ATP <=> 2-Phospho-4-(cytidine 5'-diphospho)-2-C-methyl-D-erythritol + ADP (R05634, EC 2.7.1.148). Catalysed by 4-diphosphocytidyl-2-C-methyl-D-erythritol kinase: ispE (AWR26_11530).
5. 2-Phospho-4-(cytidine 5'-diphospho)-2-C-methyl-D-erythritol => 2-C-Methyl-D-erythritol 2,4-cyclodiphosphate. 2-Phospho-4-(cytidine 5'-diphospho)-2-C-methyl-D-erythritol <=> 2-C-Methyl-D-erythritol 2,4-cyclodiphosphate + CMP (R05637, EC 4.6.1.12). Catalysed by 2-C-methyl-D-erythritol 2,4-cyclodiphosphate synthase: ispF (AWR26_04770).
6. 2-C-Methyl-D-erythritol 2,4-cyclodiphosphate => 1-Hydroxy-2-methyl-2-butenyl 4-diphosphate. 2-C-Methyl-D-erythritol 2,4-cyclodiphosphate + 2 Reduced ferredoxin <=> 1-Hydroxy-2-methyl-2-butenyl 4-diphosphate + H2O + 2 Oxidized ferredoxin (R08689, EC 1.17.7.1). Catalysed by (E)-4-hydroxy-3-methylbut-2-enyl-diphosphate synthase: ispG (AWR26_06810). Alternatively: 1-Hydroxy-2-methyl-2-butenyl 4-diphosphate + H2O + Oxidized flavodoxin <=> 2-C-Methyl-D-erythritol 2,4-cyclodiphosphate + Reduced flavodoxin (R10859, EC 1.17.7.3). Catalysed by (E)-4-hydroxy-3-methylbut-2-enyl-diphosphate synthase: ispG.
7. 1-Hydroxy-2-methyl-2-butenyl 4-diphosphate => Isopentenyl diphosphate. 1-Hydroxy-2-methyl-2-butenyl 4-diphosphate + 2 Reduced ferredoxin + 2 H+ <=> Isopentenyl diphosphate + 2 Oxidized ferredoxin + H2O (R05884, EC 1.17.7.4). Catalysed by 4-hydroxy-3-methylbut-2-en-1-yl diphosphate reductase: ispH (AWR26_21290).
8. Isopentenyl diphosphate <=> Dimethylallyl diphosphate (R01123, EC 5.3.3.2). Catalysed by isopentenyl-diphosphate Delta-isomerase: idi (AWR26_04195).

## C10-C20 isoprenoid biosynthesis, bacteria (module M00364, complete in this genome)
1. Dimethylallyl diphosphate + Isopentenyl diphosphate => Geranyl diphosphate. Dimethylallyl diphosphate + Isopentenyl diphosphate <=> Diphosphate + Geranyl diphosphate (R01658, EC 2.5.1.1). Catalysed by farnesyl diphosphate synthase: ispA (AWR26_19340).
2. Geranyl diphosphate + Isopentenyl diphosphate => trans,trans-Farnesyl diphosphate. Geranyl diphosphate + Isopentenyl diphosphate <=> Diphosphate + trans,trans-Farnesyl diphosphate (R02003, EC 2.5.1.10). Catalysed by farnesyl diphosphate synthase: ispA.
3. trans,trans-Farnesyl diphosphate + Isopentenyl diphosphate => Geranylgeranyl diphosphate. Reaction R02061. No gene is listed for this step.

## Further reactions
- Acetyl-CoA <=> Acetoacetyl-CoA. 2 Acetyl-CoA <=> CoA + Acetoacetyl-CoA (R00238, EC 2.3.1.9). Catalysed by acetyl-CoA C-acetyltransferase: AWR26_00190, AWR26_04460, AWR26_16545.
- trans-Anhydromevalonate 5-phosphate => Isopentenyl phosphate. trans-Anhydromevalonate 5-phosphate <=> Isopentenyl phosphate + CO2 (R12895, EC 4.1.1.126). Catalysed by flavin prenyltransferase: AWR26_04205, AWR26_04805, AWR26_07940.
- 1-Hydroxy-2-methyl-2-butenyl 4-diphosphate => Dimethylallyl diphosphate. Dimethylallyl diphosphate + 2 Oxidized ferredoxin + H2O <=> 1-Hydroxy-2-methyl-2-butenyl 4-diphosphate + 2 Reduced ferredoxin + 2 H+ (R08210, EC 1.17.7.4). Catalysed by 4-hydroxy-3-methylbut-2-en-1-yl diphosphate reductase: ispH.
- trans,trans-Farnesyl diphosphate => di-trans,poly-cis-Undecaprenyl diphosphate. trans,trans-Farnesyl diphosphate + 8 Isopentenyl diphosphate <=> di-trans,poly-cis-Undecaprenyl diphosphate + 8 Diphosphate (R06447, EC 2.5.1.31). Catalysed by undecaprenyl diphosphate synthase: ispU (AWR26_20650).
- trans,trans-Farnesyl diphosphate => all-trans-Octaprenyl diphosphate. trans,trans-Farnesyl diphosphate + 5 Isopentenyl diphosphate <=> all-trans-Octaprenyl diphosphate + 5 Diphosphate (R09248, EC 2.5.1.90). Catalysed by octaprenyl-diphosphate synthase: ispB (AWR26_02640).

## Modules complete in this genome
- C10-C20 isoprenoid biosynthesis, bacteria (M00364)
- C5 isoprenoid biosynthesis, non-mevalonate pathway (M00096)
